GMP biosynthesis in Xenorhabdus thuongxuanensis

Class: Purine metabolism. Proteins placed by automatic annotation (unreviewed entries).

Sub-pathway: GMP from XMP (L-Gln route)
Step 1 of 1: GMP synthase (glutamine-hydrolyzing) (EC 6.3.5.2). Genes: guaA (Xentx_03095, A0A1Q5TRH0)
  XMP + L-glutamine + ATP + H2O = GMP + L-glutamate + AMP + diphosphate + 2 H(+) [RHEA:11680]
